Sulfur relay system - Ensifer sp. PDNC004
KEGG pathway enp04122
Organism: Ensifer sp. PDNC004 (Prokaryotes > Bacteria > Alphaproteobacteria > Ensifer)
Derived from the reference map by orthology, which does not show that the pathway is active here.
Class: Genetic Information Processing > Folding, sorting and degradation

Ubiquitin and ubiquitin-like proteins (Ubls) are signalling messengers that control many cellular functions, such as cell proliferation, apoptosis, and DNA repair. It is suggested that Ub-protein modification evolved from prokaryotic sulfurtransfer systems. Molybdenum cofactor (Moco) and thiamin are sulfur-containing cofactors whose biosynthesis includes a key sulfur transfer step that uses unique sulfur carrier proteins, MoaD and ThiS. Ubiquitin, MoaD, and ThiS are all structurally related proteins whose C-termini are activated through adenylation by homologous E1-like enzymes. s2T biosynthesis may share similar chemistry with Moco and thiamin synthesis. In Saccharomyces cerevisiae, Urm1 and Uba4 function as part of a ubl protein conjugation system, though they have sequence homology to bacterial sulfur-transfer enzymes and the ability to function in sulfur transfer.

Interactions and regulation (reference wiring, genes placed by orthology):
- Key: -> activation, -| inhibition, => induced expression, =| repressed expression, --- binding, -+- dissociation, ..> indirect effect, -/- lost interaction, ... state change.
- JVX98_12295 [iscS] -> sseA
- JVX98_12295 [iscS] -> JVX98_25800 [tusA]
- moaD --- JVX98_21895 [moeB]/JVX98_29940 [moeB]
- moaD -> JVX98_16115 [MOCS2B]
- JVX98_12295 [iscS] -> JVX98_21895 [moeB]/JVX98_29940 [moeB]

Genes:
- JVX98_12295: cysteine desulfurase [K04487; EC 2.8.1.7]
- sseA (JVX98_13515): 3-mercaptopyruvate sulfurtransferase [K01011; EC 2.8.1.1, 2.8.1.2]
- JVX98_25800: sulfurtransferase TusA family protein [K04085; EC 2.8.1.-]
- mnmA (JVX98_25670): tRNA 2-thiouridine(34) synthase MnmA [K00566; EC 2.8.1.13]
- JVX98_16115: molybdenum cofactor biosynthesis protein MoaE [K03635; EC 2.8.1.12]
- moaA (JVX98_11640): GTP 3',8-cyclase MoaA [K03639; EC 4.1.99.22]
- moaD (JVX98_16110): molybdopterin converting factor subunit 1 [K03636]
- JVX98_21895: molybdopterin-synthase adenylyltransferase MoeB [K21029; EC 2.7.7.80]
- JVX98_29940: ThiF family adenylyltransferase [K21029; EC 2.7.7.80]
- moaC (JVX98_13710): cyclic pyranopterin monophosphate synthase MoaC [K03637; EC 4.6.1.17]
- moaB (JVX98_18115): molybdenum cofactor biosynthesis protein [K03638; EC 2.7.7.75]
- thiS (JVX98_05595): sulfur carrier protein ThiS [K03154]
